L-serine biosynthesis in Rhamnella rubrinervis

Class: Amino-acid biosynthesis. Proteins placed by automatic annotation (unreviewed entries).

Sub-pathway: L-serine from 3-phospho-D-glycerate
Step 1 of 3: phosphoglycerate dehydrogenase (EC 1.1.1.95). Genes: FNV43_RR15396 (A0A8K0E1H2), FNV43_RR22549 (A0A8K0GVA8), FNV43_RR11789 (A0A8K0H6U8)
  (2R)-3-phosphoglycerate + NAD(+) = 3-phosphooxypyruvate + NADH + H(+) [RHEA:12641]
Step 2 of 3: phosphoserine transaminase (EC 2.6.1.52). Genes: FNV43_RR19151 (A0A8K0E7N6)
  O-phospho-L-serine + 2-oxoglutarate = 3-phosphooxypyruvate + L-glutamate [RHEA:14329]
  4-(phosphooxy)-L-threonine + 2-oxoglutarate = (R)-3-hydroxy-2-oxo-4-phosphooxybutanoate + L-glutamate [RHEA:16573]
Step 3 of 3: phosphoserine phosphatase (EC 3.1.3.3). Genes: FNV43_RR20822 (A0A8K0DWN8)
  O-phospho-L-serine + H2O = L-serine + phosphate [RHEA:21208]
